Acetyl-CoA biosynthesis in Rhizobium sophorae

Class: Metabolic intermediate biosynthesis. Proteins placed by automatic annotation (unreviewed entries).

Sub-pathway: acetyl-CoA from acetate
Step 1 of 2: acetate kinase (EC 2.7.2.1). Genes: ackA (G9X64_19125, A0A7Y3S7K8), ackA (G9X64_22355, A0A7Y3S931), ackA (G9X64_35310, A0A7Y3SDD7)
  acetate + ATP = acetyl phosphate + ADP [RHEA:11352]
